Vesicle trafficking > clathrin coated vesicle machinery > AP-4 vacuole cargo adaptor complex > large subunit epsilon *(AP4E)
Solanum tuberosum, MapMan bin assignment (Mercator4 v7, UniTato)

Identifier: 22.5.5.1
Parent bin: Vesicle trafficking > clathrin coated vesicle machinery > AP-4 vacuole cargo adaptor complex

Genes assigned to this bin (1):
- Soltu.DM.08G020140
